Pathway: Lysine biosynthesis - Trichophyton verrucosum
KEGG pathway tve00300
Organism: Trichophyton verrucosum (Eukaryotes > Fungi > Ascomycetes > Eurotiomycetes)
Genes are placed on KEGG's reference pathway by orthology. The organism may not use every step.
Class: Metabolism > Amino acid metabolism

[Lysine biosynthesis, AAA pathway, 2-oxoglutarate => 2-aminoadipate => lysine (module M00030, complete in this genome)]
(1) 2-Oxoglutarate + Acetyl-CoA => (R)-2-Hydroxybutane-1,2,4-tricarboxylate. Acetyl-CoA + H2O + 2-Oxoglutarate <=> (R)-2-Hydroxybutane-1,2,4-tricarboxylate + CoA (R00271, EC 2.3.3.14). Catalysed by homocitrate synthase: TRV_02108.
(2) (R)-2-Hydroxybutane-1,2,4-tricarboxylate <=> (Z)-But-1-ene-1,2,4-tricarboxylate. (R)-2-Hydroxybutane-1,2,4-tricarboxylate <=> (Z)-But-1-ene-1,2,4-tricarboxylate + H2O (R03444, EC 4.2.1.-). Catalysed by homoaconitase: TRV_07808.
(3) (Z)-But-1-ene-1,2,4-tricarboxylate <=> Homoisocitrate. Homoisocitrate <=> (Z)-But-1-ene-1,2,4-tricarboxylate + H2O (R04371, EC 4.2.1.36). Catalysed by homoaconitate hydratase: TRV_03936.
(4) Homoisocitrate <=> 2-Oxoadipate. Homoisocitrate + NAD+ <=> 2-Oxoadipate + CO2 + NADH + H+ (R01934, EC 1.1.1.87). Catalysed by homoisocitrate dehydrogenase: TRV_01663.
(5) 2-Oxoadipate <=> L-2-Aminoadipate. L-2-Aminoadipate + 2-Oxoglutarate <=> 2-Oxoadipate + L-Glutamate (R01939, EC 2.6.1.39). Catalysed by aromatic amino acid aminotransferase I / 2-aminoadipate transaminase: TRV_00012.
(6) L-2-Aminoadipate => L-2-Aminoadipate adenylate. L-2-Aminoadipate + ATP <=> L-2-Aminoadipate adenylate + Diphosphate (R03098, EC 1.2.1.95). Catalysed by L-2-aminoadipate reductase: TRV_04974.
(7) L-2-Aminoadipate adenylate => alpha-Aminoadipoyl-S-acyl enzyme. L-2-Aminoadipate adenylate + Holo-Lys2 <=> alpha-Aminoadipoyl-S-acyl enzyme + AMP (R04863, EC 1.2.1.95). Catalysed by L-2-aminoadipate reductase: TRV_04974.
(8) alpha-Aminoadipoyl-S-acyl enzyme => L-2-Aminoadipate 6-semialdehyde. alpha-Aminoadipoyl-S-acyl enzyme + NADPH + H+ <=> L-2-Aminoadipate 6-semialdehyde + Holo-Lys2 + NADP+ (R04390, EC 1.2.1.95). Catalysed by L-2-aminoadipate reductase: TRV_04974.
(9) L-2-Aminoadipate 6-semialdehyde <=> N6-(L-1,3-Dicarboxypropyl)-L-lysine. N6-(L-1,3-Dicarboxypropyl)-L-lysine + NADP+ + H2O <=> L-Glutamate + L-2-Aminoadipate 6-semialdehyde + NADPH + H+ (R02315, EC 1.5.1.10). Catalysed by saccharopine dehydrogenase (NADP+, L-glutamate forming): TRV_04693.
(10) N6-(L-1,3-Dicarboxypropyl)-L-lysine <=> L-Lysine. N6-(L-1,3-Dicarboxypropyl)-L-lysine + NAD+ + H2O <=> L-Lysine + 2-Oxoglutarate + NADH + H+ (R00715, EC 1.5.1.7). Catalysed by saccharopine dehydrogenase (NAD+, L-lysine forming): TRV_03009.

[Further reactions]
  L-Aspartate => 4-Phospho-L-aspartate. ATP + L-Aspartate <=> ADP + 4-Phospho-L-aspartate (R00480, EC 2.7.2.4). Catalysed by aspartate kinase: TRV_07923.
  4-Phospho-L-aspartate => L-Aspartate 4-semialdehyde. L-Aspartate 4-semialdehyde + Orthophosphate + NADP+ <=> 4-Phospho-L-aspartate + NADPH + H+ (R02291, EC 1.2.1.11). Catalysed by aspartate-semialdehyde dehydrogenase: TRV_06371.
  L-Homoserine <=> L-Aspartate 4-semialdehyde. L-Homoserine + NAD+ <=> L-Aspartate 4-semialdehyde + NADH + H+ (R01773, EC 1.1.1.3). Catalysed by homoserine dehydrogenase: TRV_07618.
  L-Homoserine <=> L-Aspartate 4-semialdehyde. L-Homoserine + NADP+ <=> L-Aspartate 4-semialdehyde + NADPH + H+ (R01775, EC 1.1.1.3). Catalysed by homoserine dehydrogenase: TRV_07618.

[Modules complete in this genome]
  Lysine biosynthesis, AAA pathway, 2-oxoglutarate => 2-aminoadipate => lysine (M00030)
  Lysine biosynthesis, 2-oxoglutarate => 2-oxoadipate (M00433)
